Molybdopterin biosynthesis in Candidatus Accumulibacter similis

Genome GCA_013347225.1 (Betaproteobacteria); 12 of 12 orthologous groups present.

- ModA, ABC-type molybdate transport system, periplasmic component (COG0725): HT579_05110 (QKS31509.1, 254 aa), HT579_16665 (QKS30403.1, 247 aa)
- ModB, ABC-type molybdate transport system, permease component (COG4149): HT579_05105 (QKS28364.1, 220 aa), HT579_16660 (QKS30402.1, 223 aa)
- ModC, ABC-type molybdate transport system, ATPase component (COG4148): HT579_16655 (QKS30401.1, 356 aa)
- MoaA, GTP 3',8-cyclase MoaA (COG2896; EC 4.1.99.22): HT579_11710 (QKS29512.1, 363 aa)
  GTP + AH2 + S-adenosyl-L-methionine = (8S)-3',8-cyclo-7,8-dihydroguanosine 5'-triphosphate + 5'-deoxyadenosine + L-methionine + A + H(+)
- MoaC, Molybdenum cofactor biosynthesis enzyme MoaC (COG0315; EC 4.6.1.17): HT579_21060 (QKS31198.1, 160 aa)
  (8S)-3',8-cyclo-7,8-dihydroguanosine 5'-triphosphate = cyclic pyranopterin phosphate + diphosphate
- MoaE, Molybdopterin synthase catalytic subunit MoaE (COG0314; EC 2.8.1.12): HT579_05525 (QKS28439.1, 153 aa)
  2 [molybdopterin-synthase sulfur-carrier protein]-C-terminal-Gly-aminoethanethioate + cyclic pyranopterin phosphate + H2O = molybdopterin + 2 [molybdopterin-synthase sulfur-carrier protein]-C-terminal Gly-Gly + 2 H(+)
- MoaD, Molybdopterin synthase sulfur carrier subunit MoaD (COG1977; EC 2.8.1.12): HT579_05520 (QKS28438.1, 83 aa), HT579_16360 (QKS30349.1, 85 aa)
  2 [molybdopterin-synthase sulfur-carrier protein]-C-terminal-Gly-aminoethanethioate + cyclic pyranopterin phosphate + H2O = molybdopterin + 2 [molybdopterin-synthase sulfur-carrier protein]-C-terminal Gly-Gly + 2 H(+)
- MobA, Molybdopterin-guanine dinucleotide biosynthesis protein A (COG0746; EC 2.7.7.77): HT579_20320 (QKS31059.1, 199 aa)
  Mo-molybdopterin + GTP + H(+) = Mo-molybdopterin guanine dinucleotide + diphosphate
- MobB, Molybdopterin-guanine dinucleotide biosynthesis adapter protein (COG1763): HT579_05510 (QKS28436.1, 175 aa)
- ThiF, Molybdopterin biosynthesis adenylyltransferase (COG0476; EC 2.7.7.80): HT579_19295 (QKS30872.1, 269 aa)
  [molybdopterin-synthase sulfur-carrier protein]-C-terminal Gly-Gly + ATP + H(+) = [molybdopterin-synthase sulfur-carrier protein]-C-terminal Gly-Gly-AMP + diphosphate
- MoeA, Molybdopterin Mo-transferase (COG0303; EC 2.10.1.1): HT579_05515 (QKS28437.1, 401 aa), HT579_11720 (QKS29514.1, 427 aa)
  adenylyl-molybdopterin + molybdate = Mo-molybdopterin + AMP + H(+)
- MoaB, Molybdopterin adenylyltransferase MoaB/MogA (COG0521; EC 2.7.7.75): HT579_01195 (QKS31426.1, 198 aa)
  molybdopterin + ATP + H(+) = adenylyl-molybdopterin + diphosphate
